(8E,10E)-dodeca-8,10-dienol biosynthesis in Penicillium vulpinum
Subsystem of Pvulpinum (Penicillium-GEMs), a genome-scale metabolic model of Penicillium vulpinum. It holds 7 reactions and 7 genes.
The model file names no subsystems; reactions are grouped by the subsystem or pathway that their identifiers have in BiGG, VMH, KEGG or MetaCyc, so a group may be only a fragment of its pathway.

1. (E)-hexadec-2-enoyl-CoA hydratase (RXN-14272)
   H2O + trans-hexadec-2-enoyl-CoA => (S)-3-hydroxyhexadecanoyl-CoA  (CCO-CYTOSOL)
   Genes: PENSP8T00000006007 or PENSP8T00000003188

2. (S)-3-hydroxypalmitoyl-CoA oxidoreductase (RXN-14271)
   NAD+ + (S)-3-hydroxyhexadecanoyl-CoA => 3-oxo-palmitoyl-CoA + NADH + H+  (CCO-CYTOSOL)
   Genes: PENSP8T00000000404 or PENSP8T00000003994

3. no name _2.3.1.155-RXN (2.3.1.155-RXN)
   3-oxo-palmitoyl-CoA + CoA => acetyl-CoA + myristoyl-CoA  (CCO-CYTOSOL)
   Genes: PENSP8T00000002476 or PENSP8T00000004499

4. no name ENZRXN-21370 (RXN-14131)
   H+ + an oxidized electron-transfer flavoprotein + myristoyl-CoA => a reduced electron-transfer flavoprotein + 2-trans-tetradecenoyl-CoA  (CCO-CYTOSOL)
   Genes: PENSP8T00000003413

5. trans-tetradec-2-enoyl-CoA hydratase (RXN-14273)
   2-trans-tetradecenoyl-CoA + H2O => (S)-3-hydroxytetradecanoyl-CoA  (CCO-CYTOSOL)
   Genes: PENSP8T00000006007 or PENSP8T00000003188

6. no name RXN-12507 (RXN-12507)
   NAD+ + (S)-3-hydroxytetradecanoyl-CoA => H+ + 3-oxo-myristoyl-CoA + NADH  (CCO-CYTOSOL)
   Genes: PENSP8T00000000404 or PENSP8T00000003994

7. lauroyl-CoA acetyl-CoA acyltransferase (RXN-14268)
   3-oxo-myristoyl-CoA + CoA => lauroyl-CoA + acetyl-CoA  (CCO-CYTOSOL)
   Genes: PENSP8T00000002476 or PENSP8T00000004499

Genes: PENSP8T00000006007, PENSP8T00000003188, PENSP8T00000003413, PENSP8T00000002476, PENSP8T00000004499, PENSP8T00000000404, PENSP8T00000003994